Mannheimia haemolytica 22604

Carbohydrate-active enzymes of this genome, by CAZy family (locus or protein name [GenBank protein]).
Taxonomy ID: 75985
Lineage: cellular organisms; Bacteria; Pseudomonadati; Pseudomonadota; Gammaproteobacteria; Pasteurellales; Pasteurellaceae; Mannheimia
Glycoside Hydrolases (GH) in 23 proteins; GlycosylTransferases (GT) in 35 proteins; Carbohydrate Esterases (CE) in 2 proteins; Carbohydrate-Binding Modules (CBM) in 6 proteins

GH3 (1): BG563_03935 [QEB60859.1]
GH13 (1): BG563_09235 (MalS) [QEB61829.1]
GH19 (3): BG563_09575 [QEB61892.1]; BG563_07240 [QEB61465.1]; BG563_11525 [QEB62243.1]
GH23 (3): BG563_06450 [QEB61317.1]; BG563_00675 [QEB60287.1]; BG563_11090 [QEB62162.1]
GH24 (1): BG563_06880 [QEB61397.1]
GH29 (1): BG563_01125 [QEB60363.1]
GH32 (1): BG563_01845 [QEB60492.1]
GH33 (1): BG563_05705 [QEB61182.1]
GH58 (3): BG563_06820 [QEB61385.1]; BG563_07080 [QEB61434.1]; BG563_03865 [QEB60848.1]
GH77 (2): BG563_09250 [QEB61832.1]; BG563_03120 [QEB60707.1]
GH102 (1): BG563_05250 [QEB61100.1]
GH103 (1): BG563_06410 [QEB61310.1]
GH108 (1): BG563_03720 [QEB60821.1]
GHnc (1): BG563_11810 [QEB62290.1]
GT2 (4): BG563_05215 [QEB61094.1]; BG563_08605 [QEB61713.1]; BG563_08610 [QEB61714.1]; BG563_11850 [QEB62297.1]
GT5 (1): BG563_04955 [QEB62506.1]
GT8 (1): BG563_01410 [QEB60413.1]
GT9 (5): BG563_04240 [QEB60918.1]; BG563_09015 [QEB61788.1]; BG563_05220 [QEB61095.1]; BG563_10795 [QEB62112.1]; BG563_10790 [QEB62111.1]
GT19 (1): BG563_02275 [QEB60571.1]
GT25 (2): BG563_08620 [QEB61716.1]; BG563_04050 [QEB60882.1]
GT26 (1): BG563_11895 [QEB62298.1]
GT28 (1): BG563_10175 [QEB61995.1]
GT30 (1): BG563_08450 [QEB61682.1]
GT32 (1): BG563_01200 [QEB60378.1]
GT35 (2): BG563_04960 [QEB61049.1]; BG563_09245 [QEB61831.1]
GT38 (1): BG563_12835 [QEB62457.1]
GT41 (1): BG563_12015 [QEB62320.1]
GT51 (3): BG563_10080 [QEB61982.1]; BG563_07440 [QEB61499.1]; BG563_08875 [QEB61762.1]
GT52 (1): BG563_08625 [QEB61717.1]
GT56 (1): BG563_11905 [QEB62300.1]
GT107+GT107 (1): BG563_12820 [QEB62454.1]
GT119 (2): BG563_12585 [QEB62420.1]; BG563_10180 [QEB61996.1]
GT120 (1): BG563_11900 [QEB62299.1]
GT121 (1): BG563_01925 (fragment) [QEB60506.1]
GT129 (1): BG563_08615 [QEB61715.1]
GTnc (2): BG563_01900 (fragment) [QEB60503.1]; BG563_04235 [QEB60917.1]
CE9 (1): BG563_02185 [QEB60558.1]
CE11 (1): BG563_10145 [QEB61989.1]
CBM48+GH13 (2): BG563_04940 [QEB61046.1]; BG563_04945 [QEB61047.1]
CBM50 (4): BG563_10680 [QEB62089.1]; BG563_08430 [QEB61678.1]; BG563_11060 [QEB62159.1]; BG563_10690 [QEB62091.1]